# Sox6
Organism: Rattus norvegicus (translated from human by orthology)
Identifier: A0A8I5ZNG0

Regulation collected from pathway and interaction resources:
Cdk5 (Cyclin-dependent kinase 5) inhibits Sox6 [SIGNOR; PMID 24662752]
Cenpk activates Sox6 [HPRD, Lit-BM-17, SIGNOR; PMID 10996314]
F1LN30 acts on Sox6 [HPRD, HPRD-phos; PMID 16442531]
Sox10 (Transcription factor SOX-10) activates Sox6 [SPIKE; PMID 17084361]
Sumo2 acts on Sox6 [HPRD, HPRD-phos; PMID 16442531]
Ube2i (SUMO-conjugating enzyme UBC9) inhibits Sox6 [SIGNOR; PMID 16442531]
A0A0G2JSI8 regulates transcription of Sox6 [HOCOMOCO, HTRIdb, ReMap, DoRothEA confidence C; PMID 20610535]
A6KPM3 induces transcription of Sox6 [ExTRI, GOA; PMID 22923612]
Cebpb (CCAAT/enhancer-binding protein beta) induces transcription of Sox6 [ExTRI, GEREDB, NTNU.Curated, ReMap, DoRothEA confidence D; PMID 17433257]
E2f4 regulates transcription of Sox6 [HTRIdb; PMID 17531812]
Prdm1 represses transcription of Sox6 [ExTRI, NTNU.Curated; PMID 18535625]
Snai2 (Zinc finger protein SNAI2) induces transcription of Sox6 [NTNU.Curated; PMID 21645238]
Tfap2a represses transcription of Sox6 [ExTRI, GEREDB, NTNU.Curated; PMID 14969394]
Wwtr1 represses transcription of Sox6 [Pavlidis2021; PMID 29511023]
Yap1 (Transcriptional coactivator YAP1) represses transcription of Sox6 [Pavlidis2021; PMID 29511023]
Transcription factors without a cited paper, each regulates transcription of Sox6: Sox10 [ReMap, TFe, DoRothEA confidence A]